Citrate cycle (TCA cycle) - Leishmania sp. Namibia
KEGG pathway lein00020
Organism: Leishmania sp. Namibia (Eukaryotes > Protists > Euglenozoa > Kinetoplasts)
The steps and any description are KEGG's general ones. This genome's genes are matched to them by orthology.
Class: Metabolism > Carbohydrate metabolism

[Citrate cycle, first carbon oxidation, oxaloacetate => 2-oxoglutarate (module M00010, complete in this genome)]
(1) Oxaloacetate + Acetyl-CoA <=> Citrate. Citrate + CoA <=> Acetyl-CoA + H2O + Oxaloacetate (R00351, EC 2.3.3.1). Catalysed by citrate synthase: JIQ42_05868 (94189488), JIQ42_05869 (94189489).
(2) Citrate <=> Isocitrate. Citrate <=> cis-Aconitate + H2O (R01325, EC 4.2.1.3). Catalysed by aconitate hydratase: JIQ42_05849 (94189469). Then: Isocitrate <=> cis-Aconitate + H2O (R01900, EC 4.2.1.3). Catalysed by aconitate hydratase: JIQ42_05849. Alternatively: Citrate <=> Isocitrate (R01324, EC 4.2.1.3). Catalysed by aconitate hydratase: JIQ42_05849.
(3) Isocitrate => 2-Oxoglutarate. Isocitrate + NADP+ <=> Oxalosuccinate + NADPH + H+ (R01899, EC 1.1.1.42). Catalysed by isocitrate dehydrogenase: JIQ42_02062 (94185790), JIQ42_07866 (94191439). Then: Oxalosuccinate <=> 2-Oxoglutarate + CO2 (R00268, EC 1.1.1.42). Catalysed by isocitrate dehydrogenase: JIQ42_02062, JIQ42_07866. Alternatively: Isocitrate + NADP+ <=> 2-Oxoglutarate + CO2 + NADPH + H+ (R00267, EC 1.1.1.42). Catalysed by isocitrate dehydrogenase: JIQ42_02062, JIQ42_07866.

[Pyruvate oxidation, pyruvate => acetyl-CoA (module M00307, complete in this genome)]
(1) Pyruvate + Thiamin diphosphate => 2-(alpha-Hydroxyethyl)thiamine diphosphate. Pyruvate + Thiamin diphosphate <=> 2-(alpha-Hydroxyethyl)thiamine diphosphate + CO2 (R00014, EC 1.2.4.1). Catalysed by pyruvate dehydrogenase E1 component subunit alpha: JIQ42_05933 (94189552); pyruvate dehydrogenase E1 component subunit beta: JIQ42_04585 (94188243).
(2) 2-(alpha-Hydroxyethyl)thiamine diphosphate + Enzyme N6-(lipoyl)lysine <=> [Dihydrolipoyllysine-residue acetyltransferase] S-acetyldihydrolipoyllysine + Thiamin diphosphate (R03270, EC 1.2.4.1). Catalysed by pyruvate dehydrogenase E1 component subunit alpha: JIQ42_05933; pyruvate dehydrogenase E1 component subunit beta: JIQ42_04585.
(3) [Dihydrolipoyllysine-residue acetyltransferase] S-acetyldihydrolipoyllysine <=> Acetyl-CoA + Enzyme N6-(dihydrolipoyl)lysine. Acetyl-CoA + Enzyme N6-(dihydrolipoyl)lysine <=> CoA + [Dihydrolipoyllysine-residue acetyltransferase] S-acetyldihydrolipoyllysine (R02569, EC 2.3.1.12). Catalysed by pyruvate dehydrogenase E2 component (dihydrolipoyllysine-residue acetyltransferase): JIQ42_00285 (94184055), JIQ42_05270 (94188908).
  Alternative to steps 1-3: Pyruvate => Acetyl-CoA. Pyruvate + CoA + NAD+ <=> Acetyl-CoA + CO2 + NADH + H+ (R00209, EC 1.2.1.104). Catalysed by pyruvate dehydrogenase E1 component subunit alpha: JIQ42_05933; pyruvate dehydrogenase E1 component subunit beta: JIQ42_04585; dihydrolipoyl dehydrogenase: JIQ42_02511 (94186230), JIQ42_02886 (94186580), JIQ42_02887 (94186581), JIQ42_03861 (94187530); pyruvate dehydrogenase E2 component (dihydrolipoyllysine-residue acetyltransferase): JIQ42_00285, JIQ42_05270.
(4) Enzyme N6-(dihydrolipoyl)lysine <=> Enzyme N6-(lipoyl)lysine. Enzyme N6-(dihydrolipoyl)lysine + NAD+ <=> Enzyme N6-(lipoyl)lysine + NADH + H+ (R07618, EC 1.8.1.4). Catalysed by dihydrolipoyl dehydrogenase: JIQ42_02511, JIQ42_02886, JIQ42_02887, JIQ42_03861.

[Citrate cycle (TCA cycle, Krebs cycle) (module M00009, partly present)]
(1) Acetyl-CoA + Oxaloacetate <=> Citrate. Reaction R00351 (JIQ42_05868, JIQ42_05869), as in step 1 of module M00010.
(2) Citrate <=> Isocitrate. Reaction R01325 (JIQ42_05849), as in step 2 of module M00010. Then: Reaction R01900 (JIQ42_05849), as in step 2 of module M00010. Alternatively: Reaction R01324 (JIQ42_05849), as in step 2 of module M00010.
(3) Isocitrate => 2-Oxoglutarate. Reaction R01899 (JIQ42_02062, JIQ42_07866), as in step 3 of module M00010. Then: Reaction R00268 (JIQ42_02062, JIQ42_07866), as in step 3 of module M00010. Alternatively: Reaction R00267 (JIQ42_02062, JIQ42_07866), as in step 3 of module M00010.
(4) 2-Oxoglutarate + Enzyme N6-(lipoyl)lysine => [Dihydrolipoyllysine-residue succinyltransferase] S-succinyldihydrolipoyllysine. 2-Oxoglutarate + Thiamin diphosphate <=> 3-Carboxy-1-hydroxypropyl-ThPP + CO2 (R00621, EC 1.2.4.2). Catalysed by 2-oxoglutarate dehydrogenase E1 component: JIQ42_00379 (94184145), JIQ42_04050 (94187717). Then: 3-Carboxy-1-hydroxypropyl-ThPP + Enzyme N6-(lipoyl)lysine <=> [Dihydrolipoyllysine-residue succinyltransferase] S-succinyldihydrolipoyllysine + Thiamin diphosphate (R03316, EC 1.2.4.2). Catalysed by 2-oxoglutarate dehydrogenase E1 component: JIQ42_00379, JIQ42_04050. Alternatively: 2-Oxoglutarate + Enzyme N6-(lipoyl)lysine <=> [Dihydrolipoyllysine-residue succinyltransferase] S-succinyldihydrolipoyllysine + CO2 (R01700, EC 1.2.4.2). Catalysed by 2-oxoglutarate dehydrogenase E1 component: JIQ42_00379, JIQ42_04050.
(5) [Dihydrolipoyllysine-residue succinyltransferase] S-succinyldihydrolipoyllysine <=> Succinyl-CoA + Enzyme N6-(dihydrolipoyl)lysine. Succinyl-CoA + Enzyme N6-(dihydrolipoyl)lysine <=> CoA + [Dihydrolipoyllysine-residue succinyltransferase] S-succinyldihydrolipoyllysine (R02570, EC 2.3.1.61). Catalysed by 2-oxoglutarate dehydrogenase E2 component (dihydrolipoamide succinyltransferase): JIQ42_03223 (94186910).
(6) Enzyme N6-(dihydrolipoyl)lysine <=> Enzyme N6-(lipoyl)lysine. Reaction R07618 (JIQ42_02511, JIQ42_02886, JIQ42_02887, JIQ42_03861), as in step 4 of module M00307.
(7) Succinyl-CoA <=> Succinate. GTP + Succinate + CoA <=> GDP + Orthophosphate + Succinyl-CoA (R00432, EC 6.2.1.4). Catalysed by succinyl-CoA synthetase alpha subunit: JIQ42_04628 (94188284), JIQ42_04629 (94188285); succinyl-CoA synthetase beta subunit: JIQ42_00319 (94184088). Alternatively: ITP + Succinate + CoA <=> IDP + Orthophosphate + Succinyl-CoA (R00727, EC 6.2.1.4). Catalysed by succinyl-CoA synthetase alpha subunit: JIQ42_04628, JIQ42_04629; succinyl-CoA synthetase beta subunit: JIQ42_00319.
(8) Succinate <=> Fumarate. Quinone + Succinate <=> Hydroquinone + Fumarate (R02164, EC 1.3.5.1). Catalysed by succinate dehydrogenase (ubiquinone) flavoprotein subunit: JIQ42_04839 (94188488).
(9) Fumarate <=> (S)-Malate. (S)-Malate <=> Fumarate + H2O (R01082, EC 4.2.1.2). Catalysed by fumarate hydratase, class I: JIQ42_03874 (94187543), JIQ42_04695 (94188350).
(10) (S)-Malate <=> Oxaloacetate. (S)-Malate + NAD+ <=> Oxaloacetate + NADH + H+ (R00342, EC 1.1.1.37). Catalysed by malate dehydrogenase: JIQ42_03263 (94186950); malate dehydrogenase: JIQ42_01361 (94185104), JIQ42_01362 (94185105), JIQ42_01363 (94185106), JIQ42_01364 (94185107), JIQ42_07020 (94190617).

[Modules complete in this genome]
  Citrate cycle, first carbon oxidation, oxaloacetate => 2-oxoglutarate (M00010)
  Pyruvate oxidation, pyruvate => acetyl-CoA (M00307)
